MapMan bin: Clade-specific metabolism > Brassicaceae > glucosinolate degradation
Species: Secale cereale
Database: MapMan bin assignment (PLAZA 5.0)
Identifier: 30.1.2
Parent bin: Clade-specific metabolism > Brassicaceae
Child terms with annotated genes: Clade-specific metabolism > Brassicaceae > glucosinolate degradation > nitrilase (6)

Clade-specific metabolism > Brassicaceae > glucosinolate degradation > nitrilase (6):
- GWHGASIY032268
- GWHGASIY032272
- GWHGASIY032261
- GWHGASIY032273
- GWHGASIY032262
- GWHGASIY032267
